A KEGG organism pathway
Organism: Euzebyella marina (Prokaryotes > Bacteria > Bacteroidota > Euzebyella)
Derived from the reference map by orthology, which does not show that the pathway is active here.

Reactions:
3-Chloro-2-methyldienelactone => 3-Chloro-2-methylmaleylacetate. 3-Chloro-2-methyldienelactone + H2O <=> 3-Chloro-2-methylmaleylacetate (R09220, EC 3.1.1.45). Catalysed by carboxymethylenebutenolidase: D1013_05805.
2-Chloro-5-methyl-cis-dienelactone => 2-Chloro-5-methylmaleylacetate. 2-Chloro-5-methyl-cis-dienelactone + H2O <=> 2-Chloro-5-methylmaleylacetate (R09222, EC 3.1.1.45). Catalysed by carboxymethylenebutenolidase: D1013_05805.

The pathway described above: Toluene degradation - Euzebyella marina
KEGG pathway emar00623
Class: Metabolism > Xenobiotics biodegradation and metabolism
